# One carbon pool by folate - Prevotella melaninogenica
KEGG pathway pmz00670
Organism: Prevotella melaninogenica (Prokaryotes > Bacteria > Bacteroidota > Prevotella)
Genes are placed on KEGG's reference pathway by orthology. The organism may not use every step.
Class: Metabolism > Metabolism of cofactors and vitamins

## C1-unit interconversion, prokaryotes (module M00140, complete in this genome)
1. Tetrahydrofolate <=> 5,10-Methylenetetrahydrofolate. 5,10-Methylenetetrahydrofolate + Glycine + H2O <=> Tetrahydrofolate + L-Serine (R00945, EC 2.1.2.1). Catalysed by glycine hydroxymethyltransferase: glyA (HMPREF0659_A5624).
2. 5,10-Methylenetetrahydrofolate <=> 5,10-Methenyltetrahydrofolate. 5,10-Methylenetetrahydrofolate + NADP+ <=> 5,10-Methenyltetrahydrofolate + NADPH (R01220, EC 1.5.1.5). Catalysed by methylenetetrahydrofolate dehydrogenase (NADP+) / methenyltetrahydrofolate cyclohydrolase: folD (HMPREF0659_A5969).
3. 5,10-Methenyltetrahydrofolate <=> 10-Formyltetrahydrofolate. 5,10-Methenyltetrahydrofolate + H2O <=> 10-Formyltetrahydrofolate + H+ (R01655, EC 3.5.4.9). Catalysed by methylenetetrahydrofolate dehydrogenase (NADP+) / methenyltetrahydrofolate cyclohydrolase: folD.
4. 10-Formyltetrahydrofolate <=> Tetrahydrofolate. Tetrahydrofolate + Formate + ATP <=> ADP + Orthophosphate + 10-Formyltetrahydrofolate (R00943, EC 6.3.4.3). Catalysed by formate--tetrahydrofolate ligase: fhs (HMPREF0659_A6755).

## Further reactions
- L-Methionine => S-Adenosyl-L-methionine. Orthophosphate + Diphosphate + S-Adenosyl-L-methionine <=> ATP + L-Methionine + H2O (R00177, EC 2.5.1.6). Catalysed by S-adenosylmethionine synthetase: metK (HMPREF0659_A6331).
- 5-Methyltetrahydrofolate <=> Tetrahydrofolate. 5-Methyltetrahydrofolate + L-Homocysteine <=> Tetrahydrofolate + L-Methionine (R00946, EC 2.1.1.13). Catalysed by 5-methyltetrahydrofolate--homocysteine methyltransferase: metH (HMPREF0659_A6783).
- Tetrahydrofolate <=> 5,10-Methylenetetrahydrofolate. [Protein]-S8-aminomethyldihydrolipoyllysine + Tetrahydrofolate <=> Dihydrolipoylprotein + 5,10-Methylenetetrahydrofolate + Ammonia (R04125, EC 2.1.2.10). Catalysed by glycine cleavage system T protein (aminomethyltransferase): gcvT (HMPREF0659_A6712).
- 5,10-Methylenetetrahydrofolate <=> Dihydrofolate. dUMP + 5,10-Methylenetetrahydrofolate <=> Dihydrofolate + dTMP (R02101, EC 2.1.1.45). Catalysed by thymidylate synthase: thyA (HMPREF0659_A6806).
- Dihydrofolate <=> Tetrahydrofolate. Tetrahydrofolate + NAD+ <=> Dihydrofolate + NADH + H+ (R00936, EC 1.5.1.3). Catalysed by dihydrofolate reductase: folA (HMPREF0659_A6807).
- Dihydrofolate <=> Tetrahydrofolate. Tetrahydrofolate + NADP+ <=> Dihydrofolate + NADPH + H+ (R00939, EC 1.5.1.3). Catalysed by dihydrofolate reductase: folA.
- 5,10-Methylenetetrahydrofolate => 5-Methyltetrahydrofolate. 5-Methyltetrahydrofolate + NAD+ <=> 5,10-Methylenetetrahydrofolate + NADH + H+ (R07168, EC 1.5.1.54). Catalysed by methylenetetrahydrofolate reductase (NADH): metF (HMPREF0659_A5423).
- 5,10-Methenyltetrahydrofolate => Folinic acid. Folinic acid <=> 5,10-Methenyltetrahydrofolate + H2O (R02300, EC 2.1.2.10). Catalysed by glycine cleavage system T protein (aminomethyltransferase): gcvT.
- Folinic acid => 5,10-Methenyltetrahydrofolate. ATP + Folinic acid + H+ <=> ADP + Orthophosphate + 5,10-Methenyltetrahydrofolate (R02301, EC 6.3.3.2). Catalysed by 5-formyltetrahydrofolate cyclo-ligase: HMPREF0659_A5648.
- 5,10-Methenyltetrahydrofolate <=> 5-Formiminotetrahydrofolate. 5-Formiminotetrahydrofolate + H+ <=> 5,10-Methenyltetrahydrofolate + Ammonia (R02302, EC 4.3.1.4). Catalysed by glutamate formiminotransferase / formiminotetrahydrofolate cyclodeaminase: ftcD (HMPREF0659_A6723).
- 5-Formiminotetrahydrofolate <=> Tetrahydrofolate. 5-Formiminotetrahydrofolate + L-Glutamate <=> Tetrahydrofolate + N-Formimino-L-glutamate (R02287, EC 2.1.2.5). Catalysed by glutamate formiminotransferase / formiminotetrahydrofolate cyclodeaminase: ftcD.
- Folinic acid => Tetrahydrofolate. Folinic acid + L-Glutamate <=> Tetrahydrofolate + N-Formyl-L-glutamate (R03189, EC 2.1.2.5). Catalysed by glutamate formiminotransferase / formiminotetrahydrofolate cyclodeaminase: ftcD.
- 10-Formyltetrahydrofolate <=> Tetrahydrofolate. 10-Formyltetrahydrofolate + 1-(5'-Phosphoribosyl)-5-amino-4-imidazolecarboxamide <=> Tetrahydrofolate + 1-(5'-Phosphoribosyl)-5-formamido-4-imidazolecarboxamide (R04560, EC 2.1.2.3). Catalysed by phosphoribosylaminoimidazolecarboxamide formyltransferase / IMP cyclohydrolase: HMPREF0659_A5388.
- Folate => Tetrahydrofolate. Tetrahydrofolate + 2 NAD+ <=> Folate + 2 NADH + 2 H+ (R00937, EC 1.5.1.3). Catalysed by dihydrofolate reductase: folA.
- Folate => Tetrahydrofolate. Tetrahydrofolate + 2 NADP+ <=> Folate + 2 NADPH + 2 H+ (R00940, EC 1.5.1.3). Catalysed by dihydrofolate reductase: folA.
- Folate <=> Dihydrofolate. Dihydrofolate + NAD+ <=> Folate + NADH + H+ (R02235, EC 1.5.1.3). Catalysed by dihydrofolate reductase: folA.
- Folate <=> Dihydrofolate. Dihydrofolate + NADP+ <=> Folate + NADPH + H+ (R02236, EC 1.5.1.3). Catalysed by dihydrofolate reductase: folA.

## Other genes on the map
- HMPREF0659_A6710: glycine dehydrogenase (decarboxylating) [K00282; EC 1.4.4.2]
- HMPREF0659_A6709: putative glycine dehydrogenase (decarboxylating) [K00283; EC 1.4.4.2]
- lpdA (HMPREF0659_A6708): dihydrolipoyl dehydrogenase [K00382; EC 1.8.1.4]
- gcvH (HMPREF0659_A6711): glycine cleavage system H protein [K02437]

## Modules complete in this genome
- C1-unit interconversion, prokaryotes (M00140)
- Glycine cleavage system (M00621)
